# O-Antigen nucleotide sugar biosynthesis - Algicella marina
KEGG pathway amaq00541
Organism: Algicella marina (Prokaryotes > Bacteria > Alphaproteobacteria > Algicella)
The steps and any description are KEGG's general ones. This genome's genes are matched to them by orthology.
Class: Metabolism > Glycan biosynthesis and metabolism

The O-antigen is a repetitive glycan polymer with a repeat unit of two to six sugar residues, and comprises the outermost and immunogenic domain of the lipopolysaccharide (map00540). Most of the sugar residues are derived from nucleotide sugars and the genes for their biosynthesis seem to be well conserved among Gram-negative bacterial species. They include UDP-sugars synthesized from Glc-1P via UDP-Glc or from GlcNAc-1P via UDP-GlcNAc, GDP-sugars synthesized from Fru-6P via GDP-Man, and dTDP-sugars and CDP-sugars synthesized from Glc-1P via dTDP-Glc and CDP-Glc, respectively. CMP-sugars are also synthesized from UDP-GlcNAc. The O-antigen nucleotide sugar biosynthesis genes often form gene clusters with glycosyltransferase genes and other processing genes such as for translocation and polymerization.

dTDP-L-Rha biosynthesis, Glc-1P => dTDP-L-Rha (module M00793, complete in this genome)
1) D-Glucose 1-phosphate => dTDP-glucose. dTTP + D-Glucose 1-phosphate <=> Diphosphate + dTDP-glucose (R02328, EC 2.7.7.24). Catalysed by glucose-1-phosphate thymidylyltransferase: rfbA (GO499_02250).
2) dTDP-glucose => dTDP-4-oxo-6-deoxy-D-glucose. dTDP-glucose <=> dTDP-4-oxo-6-deoxy-D-glucose + H2O (R06513, EC 4.2.1.46). Catalysed by dTDP-glucose 4,6-dehydratase: rfbB (GO499_02260).
3) dTDP-4-oxo-6-deoxy-D-glucose <=> dTDP-4-dehydro-beta-L-rhamnose (R06514, EC 5.1.3.13). Catalysed by dTDP-4-dehydrorhamnose 3,5-epimerase: rfbC (GO499_02265), GO499_18410.
4) dTDP-4-dehydro-beta-L-rhamnose => dTDP-L-rhamnose. dTDP-L-rhamnose + NADP+ <=> dTDP-4-dehydro-beta-L-rhamnose + NADPH + H+ (R02777, EC 1.1.1.133). Catalysed by dTDP-4-dehydrorhamnose reductase: rfbD (GO499_02255).

CMP-KDO biosynthesis, ribulose-5P => CMP-KDO (module M00063, partly present)
1) D-Ribulose 5-phosphate <=> D-Arabinose 5-phosphate. D-Arabinose 5-phosphate <=> D-Ribulose 5-phosphate (R01530, EC 5.3.1.13). Catalysed by arabinose-5-phosphate isomerase: GO499_17510.
2) D-Arabinose 5-phosphate => 3-Deoxy-D-manno-octulosonate 8-phosphate. 3-Deoxy-D-manno-octulosonate 8-phosphate + Orthophosphate <=> Phosphoenolpyruvate + D-Arabinose 5-phosphate + H2O (R03254, EC 2.5.1.55). Catalysed by 2-dehydro-3-deoxyphosphooctonate aldolase (KDO 8-P synthase): kdsA (GO499_10065).
3) 3-Deoxy-D-manno-octulosonate 8-phosphate => 3-Deoxy-D-manno-octulosonate. Reaction R03350. No gene is listed for this step.
4) 3-Deoxy-D-manno-octulosonate => CMP-3-deoxy-D-manno-octulosonate. CTP + 3-Deoxy-D-manno-octulosonate <=> Diphosphate + CMP-3-deoxy-D-manno-octulosonate (R03351, EC 2.7.7.38). Catalysed by 3-deoxy-manno-octulosonate cytidylyltransferase (CMP-KDO synthetase): kdsB (GO499_17450).

Further reactions
  UDP-N-acetyl-alpha-D-glucosamine => UDP-2-acetamido-2,6-dideoxy-beta-L-arabino-hexos-4-ulose. UDP-N-acetyl-alpha-D-glucosamine <=> UDP-2-acetamido-2,6-dideoxy-beta-L-arabino-hexos-4-ulose + H2O (R09697, EC 4.2.1.115). Catalysed by UDP-N-acetylglucosamine 4,6-dehydratase: pseB (GO499_05035).
  Pseudaminic acid => CMP-pseudaminic acid. Pseudaminic acid + CTP <=> CMP-pseudaminic acid + Diphosphate (R09843, EC 2.7.7.81). Catalysed by pseudaminic acid cytidylyltransferase: pseF (GO499_05040).
  D-Mannose 1-phosphate <=> GDP-mannose. GTP + D-Mannose 1-phosphate <=> Diphosphate + GDP-mannose (R00885, EC 2.7.7.13). Catalysed by mannose-1-phosphate guanylyltransferase / mannose-6-phosphate isomerase: GO499_02205.
  D-Glucose 1-phosphate <=> UDP-glucose. UTP + D-Glucose 1-phosphate <=> Diphosphate + UDP-glucose (R00289, EC 2.7.7.9). Catalysed by UTP--glucose-1-phosphate uridylyltransferase: galU (GO499_17460).
  N-Acetyl-alpha-D-glucosamine 1-phosphate => UDP-N-acetyl-alpha-D-glucosamine. UTP + N-Acetyl-alpha-D-glucosamine 1-phosphate <=> Diphosphate + UDP-N-acetyl-alpha-D-glucosamine (R00416, EC 2.7.7.23). Catalysed by bifunctional UDP-N-acetylglucosamine pyrophosphorylase / glucosamine-1-phosphate N-acetyltransferase: glmU (GO499_08860).

Compounds on the reference map, across all species
UDP-glucose; UDP-N-acetyl-alpha-D-glucosamine; UDP-alpha-D-galactose; D-Fructose 6-phosphate; GDP-mannose; D-Glucose 1-phosphate; CMP-N-acetylneuraminate; UDP-glucuronate; UDP-N-acetyl-D-galactosamine; N-Acetylneuraminate; D-Mannose 6-phosphate; GDP-L-fucose; CDP-glucose; UDP-D-galacturonate; D-Mannose 1-phosphate; N-Acetyl-D-mannosamine; dTDP-4-dehydro-beta-L-rhamnose; dTDP-glucose; UDP-N-acetyl-D-mannosamine; CDP-4-dehydro-6-deoxy-D-glucose; GDP-4-dehydro-6-deoxy-D-mannose; CDP-abequose; UDP-L-iduronate; GDP-6-deoxy-D-talose; GDP-6-deoxy-D-mannose; dTDP-6-deoxy-beta-L-talose; dTDP-L-rhamnose; CDP-3,6-dideoxy-D-glucose; CDP-3,6-dideoxy-D-mannose; UDP-alpha-D-galactofuranose; dTDP-4-amino-4,6-dideoxy-D-glucose; CDP-4-dehydro-3,6-dideoxy-D-glucose; dTDP-4-amino-4,6-dideoxy-D-galactose; N-Acetyl-alpha-D-glucosamine 1-phosphate; UDP-N-acetyl-2-amino-2-deoxy-D-glucuronate; UDP-2-acetamido-4-dehydro-2,6-dideoxyglucose; UDP-2-acetamido-4-amino-2,4,6-trideoxy-alpha-D-glucose; dTDP-4-acetamido-4,6-dideoxy-D-glucose; UDP-N-acetyl-D-mannosaminouronate; dTDP-D-fucose; dTDP-4-oxo-6-deoxy-D-glucose; dTDP-3-oxo-6-deoxy-D-glucose; dTDP-3-amino-3,6-dideoxy-D-glucose; UDP-N-acetyl-D-galactosaminuronic acid; CDP-4-dehydro-3,6-dideoxy-D-glucose epimer; CDP-ascarylose; UDP-2,3-diacetamido-2,3-dideoxy-alpha-D-glucuronate; UDP-2,3-diacetamido-2,3-dideoxy-alpha-D-mannuronate; UDP-2-acetamido-2,6-dideoxy-beta-L-arabino-hexos-4-ulose; dTDP-3-amino-3,6-dideoxy-alpha-D-galactopyranose; dTDP-3-dehydro-6-deoxy-alpha-D-galactopyranose; UDP-4-amino-4,6-dideoxy-N-acetyl-beta-L-altrosamine; UDP-2,4-bis(acetamido)-2,4,6-trideoxy-beta-L-altropyranose; 2,4-Bis(acetamido)-2,4,6-trideoxy-beta-L-altropyranose; Pseudaminic acid; CMP-pseudaminic acid; dTDP-3-acetamido-3,6-dideoxy-alpha-D-galactopyranose; UDP-2-acetamido-3-amino-2,3-dideoxy-alpha-D-glucuronate; UDP-2-acetamido-2-deoxy-alpha-D-ribo-hex-3-uluronate; dTDP-4-acetamido-4,6-dideoxy-alpha-D-galactose; GDP-4-dehydro-3,6-dideoxy-alpha-D-mannose; GDP-beta-L-colitose; GDP-4-amino-4,6-dideoxy-alpha-D-mannose; GDP-4-acetamido-4,6-dideoxy-alpha-D-mannose; dTDP-alpha-D-fucofuranose; UDP-2-acetamido-2,6-dideoxy-beta-L-talose; UDP-2-acetamido-2,6-dideoxy-beta-L-lyxo-4-hexulose; UDP-N-acetyl-beta-L-fucosamine; UDP-2-acetamido-2-deoxy-alpha-D-galacturonamide; UDP-2,3-dideoxy-2-acetamido-3-acetamidino-alpha-D-mannuronic acid; UDP-2-acetamido-4-(D-alanylamino)-2,4,6-trideoxy-alpha-D-glucopyranose; UDP-2-acetamido-4-(D-alanylamino)-2,4,6-trideoxy-alpha-D-mannopyranose; 2-Acetamido-4-(D-alanylamino)-2,4,6-trideoxy-D-mannopyranose; 5-N-Acetyl-7-N-(D-alanyl)-legionaminic acid; CMP-5-N-acetyl-7-N-(D-alanyl)-legionaminic acid; UDP-2,4-diacetamido-2,4,6-trideoxy-beta-L-idose; UDP-2,4-diacetamido-2,4,6-trideoxy-beta-L-gulose; 2,4-Diacetamido-2,4,6-trideoxy-beta-L-gulose; 5,7-Diacetamido-3,5,7,9-tetradeoxy-L-glycero-D-galacto-non-2-ulosonic acid; CMP-5,7-diacetamido-3,5,7,9-tetradeoxy-L-glycero-D-galacto-non-2-ulosonic acid; dTDP-3-acetamido-3,6-dideoxy-alpha-D-glucose; UDP-2-acetamido-2,6-dideoxy-beta-L-mannose; UDP-2-acetamido-2,6-dideoxy-beta-L-glucose; UDP-2-acetamido-2,6-dideoxy-alpha-D-galactose; UDP-2-acetamido-2,6-dideoxy-alpha-D-glucose; UDP-2,6-dideoxy-2-acetamidino-beta-L-galactose; UDP-4-amino-4,6-dideoxy-N-acetyl-beta-L-idosamine; GDP-N-formyl-alpha-D-perosamine; UDP-2-acetamido-4-amino-2,4,6-trideoxy-D-galactose; UDP-2-acetamido-2-deoxy-L-altruronic acid

Modules complete in this genome
  dTDP-L-Rha biosynthesis, Glc-1P => dTDP-L-Rha (M00793)

Related pathways
  Amino sugar and nucleotide sugar metabolism
